A KEGG organism pathway
Organism: Bordetella avium (Prokaryotes > Bacteria > Betaproteobacteria > Bordetella)
Projected from a reference pathway through KEGG orthologs, so not all of it need apply to this organism.

Reactions:
- Chloranil => Tetrachlorohydroquinone. Tetrachlorohydroquinone + NAD+ <=> Chloranil + NADH + H+ (R11585, EC 1.1.1.404). Catalysed by tetrachlorobenzoquinone reductase: BAV0615.
- 2,5-Dichloro-carboxymethylenebut-2-en-4-olide => 2,5-Dichloro-4-oxohex-2-enedioate. 2,5-Dichloro-carboxymethylenebut-2-en-4-olide + H2O <=> 2,5-Dichloro-4-oxohex-2-enedioate (R06835, EC 3.1.1.45). Catalysed by carboxymethylenebutenolidase: clcD (BAV2386).
- cis-2-Chloro-4-carboxymethylenebut-2-en-1,4-olide => 2-Chloromaleylacetate. cis-2-Chloro-4-carboxymethylenebut-2-en-1,4-olide + H2O <=> 2-Chloromaleylacetate (R05511, EC 3.1.1.45). Catalysed by carboxymethylenebutenolidase: clcD.
- trans-4-Carboxymethylenebut-2-en-4-olide => 2-Maleylacetate. trans-4-Carboxymethylenebut-2-en-4-olide + H2O <=> 2-Maleylacetate (R06838, EC 3.1.1.45). Catalysed by carboxymethylenebutenolidase: clcD.
- cis-4-Carboxymethylenebut-2-en-4-olide => 2-Maleylacetate. cis-4-Carboxymethylenebut-2-en-4-olide + H2O <=> 2-Maleylacetate (R03893, EC 3.1.1.45). Catalysed by carboxymethylenebutenolidase: clcD.
- Protoanemonin => cis-Acetylacrylate. Protoanemonin + H2O <=> cis-Acetylacrylate (R05510, EC 3.1.1.45). Catalysed by carboxymethylenebutenolidase: clcD.
- 2,3,5-Trichlorodienelactone => 2,3,5-Trichloromaleylacetate. 2,3,5-Trichlorodienelactone + H2O <=> 2,3,5-Trichloromaleylacetate (R09136, EC 3.1.1.45). Catalysed by carboxymethylenebutenolidase: clcD.

This pathway is Chlorocyclohexane and chlorobenzene degradation - Bordetella avium.
KEGG pathway bav00361
Class: Metabolism > Xenobiotics biodegradation and metabolism
